# Bacterial secretion system - Rhodoferax aquaticus
KEGG pathway rhg03070
Organism: Rhodoferax aquaticus (Prokaryotes > Bacteria > Betaproteobacteria > Rhodoferax)
Derived from the reference map by orthology, which does not show that the pathway is active here.
Class: Environmental Information Processing > Membrane transport

Genes
  EXZ61_00310: TolC family protein [K12340]
  EXZ61_06725: channel protein TolC [K12340]
  EXZ61_19035: HlyD family type I secretion periplasmic adaptor subunit [K11003]
  EXZ61_19400: HlyD family type I secretion periplasmic adaptor subunit [K11003]
  EXZ61_19040: peptidase domain-containing ABC transporter [K11004]
  EXZ61_19405: type I secretion system permease/ATPase [K11004]
  gspD (EXZ61_04445): type II secretion system protein GspD [K02453]
  EXZ61_04460: general secretion pathway protein
